Mesomycoplasma hyorhinis MDBK-IPV
=================================

Carbohydrate-active enzymes of this genome, by CAZy family (locus or protein name [GenBank protein]).
Taxonomy ID: 2100
Lineage: cellular organisms; Bacteria; Bacillati; Mycoplasmatota; Mycoplasmoidales; Metamycoplasmataceae; Mesomycoplasma
Glycoside Hydrolases (GH) in 5 proteins; GlycosylTransferases (GT) in 1 proteins; Carbohydrate-Binding Modules (CBM) in 1 proteins

GH13 (2): MHMDBK_00648 [AOD25573.1]; MHMDBK_00230 (MalL) [AOD25197.1]
GH33 (1): MHMDBK_00658 [AOD25579.1]
GH65 (1): MHMDBK_00229 [AOD25196.1]
GT2 (1): MHMDBK_00371 [AOD25318.1]
CBM48+GH13 (1): MHMDBK_00231 (PulA) [AOD25198.1]